# Nicotinate and nicotinamide metabolism - Mesomycoplasma bovoculi
KEGG pathway mbc00760
Organism: Mesomycoplasma bovoculi (Prokaryotes > Bacteria > Mycoplasmatota > Mesomycoplasma)
The steps and any description are KEGG's general ones. This genome's genes are matched to them by orthology.
Class: Metabolism > Metabolism of cofactors and vitamins

## Reactions
Nicotinate D-ribonucleotide <=> Deamino-NAD+. ATP + Nicotinate D-ribonucleotide <=> Diphosphate + Deamino-NAD+ (R03005, EC 2.7.7.18). Catalysed by nicotinate-nucleotide adenylyltransferase: nadD (MYB_01170).
Deamino-NAD+ => NAD+. ATP + Deamino-NAD+ + Ammonia <=> AMP + Diphosphate + NAD+ (R00189, EC 6.3.1.5). Catalysed by NAD+ synthase: nadE (MYB_01990).
Nicotinate D-ribonucleotide <=> Nicotinate. Nicotinate D-ribonucleotide + Diphosphate + ADP + Orthophosphate <=> Nicotinate + 5-Phospho-alpha-D-ribose 1-diphosphate + ATP + H2O + H+ (R01724, EC 6.3.4.21). Catalysed by nicotinate phosphoribosyltransferase: pncB (MYB_01455).
Nicotinate D-ribonucleoside <=> Nicotinate. Nicotinate D-ribonucleoside + Orthophosphate <=> Nicotinate + alpha-D-Ribose 1-phosphate + H+ (R02295, EC 2.4.2.1). Catalysed by purine-nucleoside phosphorylase: deoD (MYB_01535).
Nicotinamide D-ribonucleotide <=> NAD+. ATP + Nicotinamide D-ribonucleotide <=> Diphosphate + NAD+ (R00137, EC 2.7.7.18). Catalysed by nicotinate-nucleotide adenylyltransferase: nadD.
Nicotinamide D-ribonucleotide => Nicotinate D-ribonucleotide. Nicotinamide D-ribonucleotide + H2O <=> Nicotinate D-ribonucleotide + Ammonia (R02322, EC 3.5.1.42). Catalysed by nicotinamide-nucleotide amidase: MYB_00430.
Nicotinamide-beta-riboside <=> Nicotinamide. Nicotinamide-beta-riboside + Orthophosphate <=> Nicotinamide + alpha-D-Ribose 1-phosphate (R02294, EC 2.4.2.1). Catalysed by purine-nucleoside phosphorylase: deoD.
